One subsystem of 9925 (GEMsforTrophicLevels), a genome-scale metabolic model of Capra hircus: 29 reactions and 28 genes.

1. HMR_8378, EC 2.4.1.109
   dolichyl-phosphate + H+ + O-D-mannosylprotein <=> [protein]-L-serine + dolichyl-phosphate-D-mannose  (cytosol)
   Genes: POMT2 or POMT1

2. HMR_8379, EC 2.4.1.198
   PI pool + UDP-N-acetylglucosamine => H+ + N-acetyl-D-glucosaminylphosphatidylinositol + UDP  (cytosol)
   Genes: (PIGQ and PIGC and PIGA and PIGH) or PIGP or PIGY or PYURF or HERC3 or ENSCHIG00000025134

3. HMR_8380, EC 3.5.1.89
   H2O + N-acetyl-D-glucosaminylphosphatidylinositol => 6-(alpha-D-glucosaminyl)-1-phosphatidyl-1D-myo-inositol + acetate  (cytosol)
   Genes: PIGL

4. HMR_8381, EC 2.3.-.-
   6-(alpha-D-glucosaminyl)-1-phosphatidyl-1D-myo-inositol + palmitoyl-CoA => CoA + glucosaminyl-acylphosphatidylinositol  (cytosol)
   Genes: PIGW

5. HMR_7185, EC 2.4.1.198
   PI pool + UDP-N-acetylglucosamine => H+ + N-acetyl-D-glucosaminylphosphatidylinositol + UDP  (endoplasmic reticulum)
   Genes: (PIGQ and PIGC and PIGA and PIGH) or PIGP or PIGY or PYURF or HERC3 or ENSCHIG00000025134

6. HMR_7186, EC 3.5.1.89
   H2O + N-acetyl-D-glucosaminylphosphatidylinositol => 6-(alpha-D-glucosaminyl)-1-phosphatidyl-1D-myo-inositol + acetate  (endoplasmic reticulum)
   Genes: PIGL

7. HMR_7188, EC 3.1.4.50
   6-(alpha-D-glucosaminyl)-1-phosphatidyl-1D-myo-inositol + H2O => 6-(alpha-D-glucosaminyl)-1D-myo-inositol + 2 H+ + phosphatidate-LD-PI pool  (endoplasmic reticulum)
   Genes: GPLD1

8. HMR_7187, EC 2.3.-.-
   6-(alpha-D-glucosaminyl)-1-phosphatidyl-1D-myo-inositol + palmitoyl-CoA => CoA + glucosaminyl-acylphosphatidylinositol  (endoplasmic reticulum)
   Genes: PIGW

9. HMR_8383, EC 2.4.1.-
   dolichyl-phosphate-D-mannose + glucosaminyl-acylphosphatidylinositol => dolichyl-phosphate + H+ + mgacpail heparan sulfate  (endoplasmic reticulum)
   Genes: PIGM and PIGX

10. HMR_8384, EC 2.4.1.-
   dolichyl-phosphate-D-mannose + mgacpail heparan sulfate => dolichyl-phosphate + H+ + m2gacpail heparan sulfate  (endoplasmic reticulum)
   Genes: PIGV

11. HMR_8385, EC 2.4.1.-
   dolichyl-phosphate-D-mannose + m2gacpail heparan sulfate => dolichyl-phosphate + H+ + m3gacpail heparan sulfate  (endoplasmic reticulum)
   Genes: PIGB

12. HMR_8393
   m3gacpail heparan sulfate + PE-LD pool => 1,2-diacylglycerol-LD-PE pool + em3gacpail heparan sulfate  (endoplasmic reticulum)
   Genes: PIGG or PIGO or PIGF

13. HMR 8395
   em3gacpail heparan sulfate + PE-LD pool => 1,2-diacylglycerol-LD-PE pool + emem2gacpail heparan sulfate  (endoplasmic reticulum)
   Genes: PIGG or PIGF

14. HMR 8399, EC 2.7.-.-
   emem2gacpail heparan sulfate + PE-LD pool => 1,2-diacylglycerol-LD-PE pool + gpi heparan sulfate  (endoplasmic reticulum)
   Genes: PIGN

15. HMR_8404
   glycophosphatidylinositol-(GPI)-anchored-protein-precursor + gpi heparan sulfate => gpi_prot heparan sulfate + gpi_sig  (endoplasmic reticulum)
   Genes: PIGK and GPAA1 and PIGS and PIGT and PIGU

16. HMR_8405, EC 3.1.-.-
   gpi_prot heparan sulfate + H2O => dgpi_prot heparan sulfate + H+ + palmitate  (endoplasmic reticulum)
   Genes: PGAP1

17. HMR 8397, EC 2.7.-.-
   em3gacpail heparan sulfate + PE-LD pool => 1,2-diacylglycerol-LD-PE pool + em2emgacpail heparan sulfate  (endoplasmic reticulum)
   Genes: PIGN

18. HMR_8398
   em2emgacpail heparan sulfate + PE-LD pool => 1,2-diacylglycerol-LD-PE pool + gpi heparan sulfate  (endoplasmic reticulum)
   Genes: PIGG or PIGF

19. HMR_8402
   em2emgacpail heparan sulfate + glycophosphatidylinositol-(GPI)-anchored-protein-precursor => em2emgacpail_prot heparan sulfate + gpi_sig  (endoplasmic reticulum)
   Genes: PIGK and GPAA1 and PIGS and PIGT and PIGU

20. HMR_8403, EC 3.1.-.-
   em2emgacpail_prot heparan sulfate + H2O => dem2emgacpail_prot heparan sulfate + H+ + palmitate  (endoplasmic reticulum)
   Genes: PGAP1

21. HMR_8394, EC 2.7.-.-
   m3gacpail heparan sulfate + PE-LD pool => 1,2-diacylglycerol-LD-PE pool + m2emgacpail heparan sulfate  (endoplasmic reticulum)
   Genes: PIGN

22. HMR_8396
   m2emgacpail heparan sulfate + PE-LD pool => 1,2-diacylglycerol-LD-PE pool + em2emgacpail heparan sulfate  (endoplasmic reticulum)
   Genes: PIGG or PIGO or PIGF

23. HMR_8406
   glycophosphatidylinositol-(GPI)-anchored-protein-precursor + m3gacpail heparan sulfate => gpi_sig + m3gacpail_prot heparan sulfate  (endoplasmic reticulum)
   Genes: PIGK and GPAA1 and PIGS and PIGT and PIGU

24. HMR_8392, EC 2.7.-.-
   m2gacpail heparan sulfate + PE-LD pool => 1,2-diacylglycerol-LD-PE pool + memgacpail heparan sulfate  (endoplasmic reticulum)
   Genes: PIGN

25. HMR_8388, EC 2.4.1.-
   dolichyl-phosphate-D-mannose + memgacpail heparan sulfate => dolichyl-phosphate + H+ + m2emgacpail heparan sulfate  (endoplasmic reticulum)
   Genes: PIGB

26. HMR_8391, EC 2.7.-.-
   mgacpail heparan sulfate + PE-LD pool => 1,2-diacylglycerol-LD-PE pool + emgacpail heparan sulfate  (endoplasmic reticulum)
   Genes: PIGN

27. HMR_8387, EC 2.4.1.-
   dolichyl-phosphate-D-mannose + emgacpail heparan sulfate => dolichyl-phosphate + H+ + memgacpail heparan sulfate  (endoplasmic reticulum)
   Genes: PIGV

28. HMR_8401
   m3emgacpail heparan sulfate + PE-LD pool => 1,2-diacylglycerol-LD-PE pool + mem2emgacpail heparan sulfate  (endoplasmic reticulum)
   Genes: PIGG or PIGO or PIGF

29. HMR_8407
   glycophosphatidylinositol-(GPI)-anchored-protein-precursor + mem2emgacpail heparan sulfate => gpi_sig + mem2emgacpail_prot heparan sulfate  (endoplasmic reticulum)
   Genes: PIGK and GPAA1 and PIGS and PIGT and PIGU

Genes: GPLD1, POMT2, POMT1, PIGQ, PIGC, PIGA, PIGH, PIGP, PIGY, PYURF, HERC3, ENSCHIG00000025134, PIGL, PIGW, PIGM, PIGX, PIGV, PIGB, PIGN, PIGG, PIGO, PIGF, PIGK, GPAA1, PIGS, PIGT, PIGU, PGAP1

Subsystem: Glycosylphosphatidylinositol (GPI)-anchor biosynthesis